Tricarboxylic acid cycle in Aspergillus felis

Class: Carbohydrate metabolism. Proteins placed by automatic annotation (unreviewed entries).

Sub-pathway: succinate from succinyl-CoA (ligase route)
Step 1 of 1: succinate--CoA ligase (ADP-forming) (EC 6.2.1.5). Genes: CNMCM7691_004320 (A0A8H6QFB1), CNMCM7691_006984 (A0A8H6V5A2)
  succinate + ATP + CoA = succinyl-CoA + ADP + phosphate [RHEA:17661]

Sub-pathway: fumarate from succinate (eukaryal route)
Step 1 of 1: succinate dehydrogenase (EC 1.3.5.1). Genes: CNMCM7691_002759 (A0A8H6R0L9), CNMCM7691_002912 (A0A8H6R3B8)
  a quinone + succinate = fumarate + a quinol [RHEA:40523]

Not placed at a step:
Other members. Genes: CNMCM7691_006866 (A0A8H6QS58)
